# Exopolysaccharide biosynthesis - Sinorhizobium americanum
KEGG pathway same00543
Organism: Sinorhizobium americanum (Prokaryotes > Bacteria > Alphaproteobacteria > Sinorhizobium)
Derived from the reference map by orthology, which does not show that the pathway is active here.
Class: Metabolism > Glycan biosynthesis and metabolism

Genes:
* wcaL (SAMCFNEI73_pC0504): colanic acid biosynthesis glycosyltransferase WcaL [K16703; EC 2.4.-.-]
* cysE (SAMCFNEI73_Ch1614): serine acetyltransferase CysE [K00640; EC 2.3.1.30]
* SAMCFNEI73_pC0975: undecaprenyl-phosphate galactosephosphotransferase [K16566]
* exoY (SAMCFNEI73_pC1253): exopolysaccharide production protein ExoY [K16566]
* exoA (SAMCFNEI73_pC1262): succinoglycan biosynthesis protein ExoA [K16557; EC 2.4.-.-]
* exoL (SAMCFNEI73_pC1261): succinoglycan biosynthesis protein ExoL [K16558; EC 2.-.-.-]
* exoM (SAMCFNEI73_pC1263): succinoglycan biosynthesis protein ExoM [K16556; EC 2.4.-.-]
* exoZ (SAMCFNEI73_pC1250): exopolysaccharide production protein ExoZ [K16568]
* exoO (SAMCFNEI73_pC1264): succinoglycan biosynthesis protein ExoO [K16555; EC 2.4.-.-]
* exoU (SAMCFNEI73_pC1255): succinoglycan biosynthesis protein ExoU [K16564; EC 2.4.-.-]
* exoU (SAMCFNEI73_pC1565): succinoglycan biosynthesis protein ExoU [K16564; EC 2.4.-.-]
